A KEGG organism pathway
Organism: Arsenophonus nasoniae (Prokaryotes > Bacteria > Enterobacteria > Arsenophonus)
Projected from a reference pathway through KEGG orthologs, so not all of it need apply to this organism.

Interactions and regulation (reference wiring, genes placed by orthology):
  Key: -> activation, -| inhibition, => induced expression, =| repressed expression, --- binding, -+- dissociation, ..> indirect effect, -/- lost interaction, ... state change.
  cheA -> cheY; cheB (phosphorylation)
  cheB -> tsr_1/tsr_2 (demethylation, inhibition)
  tsr_1/tsr_2 -> the complex of cheW + cheA
  cheY ..> the complex of fliN + fliM_1 + fliG
  the complex of fliN + fliM_1 + fliG ..> the complex of motA + motB
  cheR -> tsr_1/tsr_2 (methylation, inhibition)
  ArsFIN_14710 [cheZ] -| cheY (dephosphorylation)
  fliN -| cheY (dephosphorylation)
  Dipeptide -> dppA_1
  dppA_1 -> tsr_2
  tsr_2 -> the complex of cheW + cheA
  Serine -> tsr_1
  tsr_1 -> the complex of cheW + cheA

Genes:
  tsr_1 (ArsFIN_14660): Methyl-accepting chemotaxis protein I [K05874]
  tsr_2 (ArsFIN_14670): Methyl-accepting chemotaxis protein I [K05877]
  dppA_1 (ArsFIN_00140): Periplasmic dipeptide transport protein [K12368]
  cheA (ArsFIN_14640): Chemotaxis protein CheA [K03407; EC 2.7.13.3]
  cheW (ArsFIN_14650): Chemotaxis protein CheW [K03408]
  cheY (ArsFIN_14700): Chemotaxis protein CheY [K03413]
  ArsFIN_14710: Chemotaxis phosphatase, CheZ [K03414]
  cheB (ArsFIN_14690): Chemotaxis response regulator protein-glutamate methylesterase [K03412; EC 3.1.1.61, 3.5.1.44]
  cheR (ArsFIN_14680): Chemotaxis protein methyltransferase [K00575; EC 2.1.1.80]
  fliG (ArsFIN_15320): Flagellar motor switch protein FliG [K02410]
  fliM_1 (ArsFIN_15210): Flagellar motor switch protein FliM [K02416]
  fliN (ArsFIN_15200): Flagellar motor switch protein FliN [K02417]
  motA (ArsFIN_14620): Motility protein [K02556]
  motB (ArsFIN_14630): Motility protein [K02557]

This pathway is Bacterial chemotaxis - Arsenophonus nasoniae.
KEGG pathway ans02030
Class: Cellular Processes > Cell motility
